Organism: Bacillus methanolicus PB1. Proteins placed by automatic annotation (unreviewed entries).

Member: phosphate propanoyltransferase (EC 2.3.1.222). Genes: PB1_04910 (I3E6X3)
  propanoyl-CoA + phosphate = propanoyl phosphate + CoA [RHEA:28046]

Pathway: 1,2-propanediol degradation (polyol metabolism) in Bacillus methanolicus PB1.
